# Starch and sucrose metabolism - Phyllobacterium zundukense
KEGG pathway pht00500
Organism: Phyllobacterium zundukense (Prokaryotes > Bacteria > Alphaproteobacteria > Phyllobacterium)
Projected from a reference pathway through KEGG orthologs, so not all of it need apply to this organism.
Class: Metabolism > Carbohydrate metabolism

## Reactions
- Maltodextrin <=> 1-alpha-D-[(1->4)-alpha-D-Glucosyl](n-1)-alpha-D-glucopyranoside (R01824, EC 5.4.99.15). Catalysed by (1->4)-alpha-D-glucan 1-alpha-D-glucosylmutase: BLM14_17275.
- D-Glucose 1-phosphate => UDP-glucose. UTP + D-Glucose 1-phosphate <=> Diphosphate + UDP-glucose (R00289, EC 2.7.7.9). Catalysed by UTP--glucose-1-phosphate uridylyltransferase: BLM14_02955.
- D-Glucose 1-phosphate <=> D-Glucose 6-phosphate (R08639, EC 5.4.2.2). Catalysed by phosphoglucomutase: BLM14_16530.
- D-Glucose 1-phosphate => CDP-glucose. CTP + D-Glucose 1-phosphate <=> Diphosphate + CDP-glucose (R00956, EC 2.7.7.33). Catalysed by glucose-1-phosphate cytidylyltransferase: BLM14_12075.
- D-Glucose => D-Glucose 6-phosphate. ATP + D-Glucose <=> ADP + D-Glucose 6-phosphate (R00299, EC 2.7.1.2). Catalysed by glucokinase: BLM14_18195, BLM14_25220; glucokinase: BLM14_00455.
- D-Glucose 6-phosphate <=> D-Fructose 6-phosphate (R00771, EC 5.3.1.9). Catalysed by glucose-6-phosphate isomerase: BLM14_16935.
- alpha,alpha'-Trehalose 6-phosphate => alpha,alpha-Trehalose. alpha,alpha'-Trehalose 6-phosphate + H2O <=> alpha,alpha-Trehalose + Orthophosphate (R02778, EC 3.1.3.12). Catalysed by trehalose 6-phosphate phosphatase: BLM14_17285.
- Cellulose => Cellodextrin. Cellulose + H2O <=> Cellulose + Cellodextrin (R11307, EC 3.2.1.4). Catalysed by endoglucanase: BLM14_01595.
- Cellodextrin <=> Cellobiose (R11308, EC 3.2.1.4). Catalysed by endoglucanase: BLM14_01595.
- Maltose => D-Glucose. Maltose + H2O <=> 2 D-Glucose (R00028, EC 3.2.1.20). Catalysed by alpha-glucosidase: BLM14_13015.
- Sucrose => D-Glucose + D-Fructose. Sucrose + H2O <=> D-Fructose + D-Glucose (R00801, EC 3.2.1.20). Catalysed by alpha-glucosidase: BLM14_13015.
- D-Fructose => D-Fructose 6-phosphate. ATP + D-Fructose <=> ADP + D-Fructose 6-phosphate (R00760, EC 2.7.1.4). Catalysed by fructokinase: BLM14_29090.
